Organism: Desulforamulus ferrireducens. Proteins placed by automatic annotation (unreviewed entries).

Sub-pathway: CoA from (R)-pantothenate
Step 1 of 5: pantothenate kinase (EC 2.7.1.33). Genes: coaX (B0537_01660, A0A1S6IT18)
  (R)-pantothenate + ATP = (R)-4'-phosphopantothenate + ADP + H(+) [RHEA:16373]
Step 3 of 5: phosphopantothenoylcysteine decarboxylase (EC 4.1.1.36); phosphopantothenate--cysteine ligase (CTP) (EC 6.3.2.5). Genes: coaBC (B0537_08120, A0A1S6J0J4)
  N-[(R)-4-phosphopantothenoyl]-L-cysteine + H(+) = (R)-4'-phosphopantetheine + CO2 [RHEA:16793]
  (R)-4'-phosphopantothenate + L-cysteine + CTP = N-[(R)-4-phosphopantothenoyl]-L-cysteine + CMP + diphosphate + H(+) [RHEA:19397]
Step 4 of 5: pantetheine-phosphate adenylyltransferase (EC 2.7.7.3). Genes: coaD (B0537_10425, A0A1S6IXH2)
  (R)-4'-phosphopantetheine + ATP + H(+) = 3'-dephospho-CoA + diphosphate [RHEA:19801]
Step 5 of 5: dephospho-CoA kinase (EC 2.7.1.24). Genes: coaE (B0537_07480, A0A1S6IW01)
  3'-dephospho-CoA + ATP = ADP + CoA + H(+) [RHEA:18245]

Pathway: coenzyme A biosynthesis (cofactor biosynthesis) in Desulforamulus ferrireducens.
